# Cell division > cell cycle organisation > chromosome segregation > CENH3 histone recruitment > regulatory factor *(KNL2)

Organism: Solanum tuberosum
Source: MapMan bin assignment (Mercator4 v7, UniTato)

Genes assigned to this bin (1):
- Soltu.DM.09G002420

Identifier: 12.2.3.2.1
Parent bin: Cell division > cell cycle organisation > chromosome segregation > CENH3 histone recruitment
